One subsystem of AGORA2 Leminorella grimontii ATCC 33999, a genome-scale metabolic model of Leminorella grimontii ATCC 33999, version 2.01: 21 reactions and 24 genes.
Reactions are grouped by the subsystem they have in other AGORA2 strains.

- ADP [cytoplasm] + 4 H+ [periplasm] + phosphate [cytoplasm] -> ATP [cytoplasm] + H2O [cytoplasm] + 3 H+ [cytoplasm]. ATP synthase (four protons for one ATP), periplasmatic, no gene assigned.
- 2 H+ [cytoplasm] + 0.5 O2 [cytoplasm] + Ubiquinol-8 [cytoplasm] -> H2O [cytoplasm] + 2 H+ [periplasm] + Ubiquinone-8 [cytoplasm]. cytochrome oxidase bd (ubiquinol-8: 2 protons), periplasmatic, no gene assigned.
- Formate [cytoplasm] + 3 H+ [cytoplasm] + Ubiquinone-8 [cytoplasm] -> CO2 [cytoplasm] + 2 H+ [periplasm] + Ubiquinol-8 [cytoplasm]. formate dehydrogenase (quinone-8: 2 protons), periplasmatic, no gene assigned.
- 2 Fe2+ + H+ + NAD+ <-> 2 Fe3+ + NADH in the cytoplasm. Fe2 NAD oxidoreductase, encoded by g.206563.CDS.3641. MetaNetX MNXR7459.
- H+ + NADH + Riboflavin -> NAD+ + Reduced riboflavin in the cytoplasm. flavin reductase (NAD) (EC 1.5.1.36, 1.5.1.41), encoded by g.206563.CDS.35. MetaNetX MNXR82867.
- Reduced ferredoxin + NADP+ -> Oxidized ferredoxin + H+ + NADPH in the cytoplasm. frdo (EC 1.18.1.2), encoded by g.206563.CDS.401.
- Hydrogen [cytoplasm] + 2 H+ [cytoplasm] + Ubiquinone-8 [cytoplasm] -> 2 H+ [periplasm] + Ubiquinol-8 [cytoplasm]. hydrogenase (ubiquinone-8: 2 protons), periplasmatic, no gene assigned.
- H+ + NADH + Ubiquinone-8 -> NAD+ + Ubiquinol-8 in the cytoplasm. NADH dehydrogenase (ubiquinone-8 ) (EC 1.6.5.3), encoded by g.206563.CDS.758. MetaNetX MNXR83430.
- 4.5 H+ [cytoplasm] + NADH [cytoplasm] + Ubiquinone-8 [cytoplasm] -> 3.5 H+ [periplasm] + NAD+ [cytoplasm] + Ubiquinol-8 [cytoplasm]. NADH dehydrogenase (ubiquinone-8 & 3.5 protons), periplasmatic, no gene assigned.
- 2 H+ [cytoplasm] + Nitrate [cytoplasm] + Ubiquinol-8 [cytoplasm] -> H2O [cytoplasm] + 2 H+ [periplasm] + Nitrite [cytoplasm] + Ubiquinone-8 [cytoplasm]. Nitrate reductase (Ubiquinol-8), periplasmatic, no gene assigned.
- 6 Ferricytochrome c + 2 H2O + Ammonium <-> 6 Ferrocytochrome C + 8 H+ + Nitrite in the cytoplasm. Cytochrome c nitrite reductase (EC 1.7.2.2), encoded by g.206563.CDS.3495. MetaNetX MNXR93873.
- 2 H+ [cytoplasm] + Menaquinol 8 [cytoplasm] + 0.5 O2 [cytoplasm] -> H2O [cytoplasm] + 2 H+ [periplasm] + Menaquinone 8 [cytoplasm]. cytochrome oxidase bd (menaquinol-8: 2 protons), periplasmatic, no gene assigned.
- Hydrogen [cytoplasm] + 2 H+ [cytoplasm] + Menaquinone 8 [cytoplasm] -> 2 H+ [periplasm] + Menaquinol 8 [cytoplasm]. Hydrogenase (menaquinone8: 2 protons), periplasmatic, no gene assigned.
- Dimethyl sulfoxide + Menaquinol 8 -> Dimethyl sulfide + H2O + Menaquinone 8 in the cytoplasm. Dimethyl sulfoxide reductase (Menaquinol 8) (EC 1.8.5.3), encoded by (g.206563.CDS.1915 or g.206563.CDS.316 or g.206563.CDS.796 or g.206563.CDS.1463 or g.206563.CDS.2725 or g.206563.CDS.2963) and (g.206563.CDS.1212 or g.206563.CDS.2984 or g.206563.CDS.1631 or g.206563.CDS.2498 or g.206563.CDS.496) and (g.206563.CDS.2464 or g.206563.CDS.2085 or g.206563.CDS.1632 or g.206563.CDS.1218 or g.206563.CDS.603 or g.206563.CDS.677). MetaNetX MNXR26703.
- H+ + Menaquinone 8 + NADH -> Menaquinol 8 + NAD+ in the cytoplasm. NADH dehydrogenase (menaquinone-8 & 0 protons) (EC 1.6.5.3), encoded by g.206563.CDS.758. MetaNetX MNXR83428.
- 2 H+ [cytoplasm] + Menaquinol 8 [cytoplasm] + Nitrate [cytoplasm] -> H2O [cytoplasm] + 2 H+ [periplasm] + Menaquinone 8 [cytoplasm] + Nitrite [cytoplasm]. Nitrate reductase (Menaquinol-8), periplasmatic, no gene assigned.
- H+ + Menaquinol 8 + Trimethylamine N-oxide -> H2O + Menaquinone 8 + trimethylamine in the cytoplasm. Trimethylamine N-oxide reductase (menaquinol 8) (EC 1.6.6.9), encoded by (g.206563.CDS.603 or g.206563.CDS.677 or g.206563.CDS.2464 or g.206563.CDS.1632 or g.206563.CDS.2085 or g.206563.CDS.1218) and (g.206563.CDS.496 or g.206563.CDS.1631 or g.206563.CDS.2498 or g.206563.CDS.2984 or g.206563.CDS.1212) and (g.206563.CDS.2963 or g.206563.CDS.2725 or g.206563.CDS.316 or g.206563.CDS.1463 or g.206563.CDS.796 or g.206563.CDS.1915). MetaNetX MNXR26708.
- 2-Demethylmenaquinol 8 + Dimethyl sulfoxide -> 2-Demethylmenaquinone 8 + Dimethyl sulfide + H2O in the cytoplasm. Dimethyl sulfoxide reductase (Demethylmenaquinol 8) (EC 1.8.5.3), encoded by (g.206563.CDS.677 or g.206563.CDS.603 or g.206563.CDS.2085 or g.206563.CDS.1632 or g.206563.CDS.2464 or g.206563.CDS.1218) and (g.206563.CDS.1631 or g.206563.CDS.2498 or g.206563.CDS.1212 or g.206563.CDS.2984 or g.206563.CDS.496) and (g.206563.CDS.2963 or g.206563.CDS.2725 or g.206563.CDS.796 or g.206563.CDS.316 or g.206563.CDS.1463 or g.206563.CDS.1915). MetaNetX MNXR26772.
- 2-Demethylmenaquinone 8 + Hydrogen -> 2-Demethylmenaquinol 8 in the cytoplasm. Hydrogenase (Demethylmenaquinone-8: 2 protons) (EC 1.12.99.6), encoded by g.206563.CDS.3285 and g.206563.CDS.3380. MetaNetX MNXR69268.
- 2-Demethylmenaquinol 8 + H+ + Trimethylamine N-oxide -> 2-Demethylmenaquinone 8 + H2O + trimethylamine in the cytoplasm. Trimethylamine N-oxide reductase (demethylmenaquinol 8) (EC 1.6.6.9), encoded by (g.206563.CDS.603 or g.206563.CDS.677 or g.206563.CDS.1218 or g.206563.CDS.2464 or g.206563.CDS.2085 or g.206563.CDS.1632) and (g.206563.CDS.2963 or g.206563.CDS.1915 or g.206563.CDS.1463 or g.206563.CDS.316 or g.206563.CDS.796 or g.206563.CDS.2725) and (g.206563.CDS.1631 or g.206563.CDS.2498 or g.206563.CDS.2984 or g.206563.CDS.1212 or g.206563.CDS.496). MetaNetX MNXR26771.
- 2-Demethylmenaquinone 8 + H+ + NADH -> 2-Demethylmenaquinol 8 + NAD+ in the cytoplasm. NADH dehydrogenase (demethylmenaquinone-8 & 0 protons) (EC 1.6.5.3), encoded by g.206563.CDS.758. MetaNetX MNXR26765.

Subsystem: Respiration